Propanoate metabolism in Serratia rubidaea NCTC10848
Subsystem of AGORA2 Serratia rubidaea NCTC10848, a genome-scale metabolic model of Serratia rubidaea NCTC10848, version 2.01. It holds 5 reactions and 8 genes.

reaction | equation | compartment | EC | gene rule | PMID
AACOAT: Acetoacetyl Coenzyme A:Acetate Coa-Transferase | Acetoacetate + ATP + CoA → Acetoacetyl-CoA + AMP + Diphosphate | cytosol | 6.2.1.16 | unknown gene and (DQN11_RS10455 or DQN11_RS19700) | -
OBTFL: 2-Oxobutanoate formate lyase | 2-Oxobutanoate + CoA → Formate + Propanoyl-CoA | cytosol | 2.3.1.54 | DQN11_RS05535 or DQN11_RS20870 or DQN11_RS15255 | -
PTA2: Phosphate acetyltransferase | phosphate + Propanoyl-CoA → CoA + Propanoyl phosphate | cytosol | 2.3.1.8 | DQN11_RS07210 | -
PPAKr: Propionate kinase | ADP + Propanoyl phosphate ⇌ ATP + Propionate | cytosol | 2.7.2.1 | DQN11_RS07215 | -
ACCOAL: Acetate Coenzyme A Ligase (ADP-Forming) | ATP + CoA + Propionate → ADP + phosphate + Propanoyl-CoA | cytosol | 6.2.1.13 | unknown gene and DQN11_RS21750 | -

Genes: DQN11_RS10455, DQN11_RS19700, DQN11_RS21750, DQN11_RS05535, DQN11_RS20870, DQN11_RS15255, DQN11_RS07215, DQN11_RS07210